Pathway: bevacizumab pharmacodynamics pathway
Species: Chinchilla lanigera
Database: Rat Genome Database Pathway Ontology annotations
Description: The pathway of bevacizumab-target interaction and of the biochemical or physiological responses to drug. The drug is an inhibitor of VEGF and is used in the treatment of several types of cancers such as for instance renal cell carcinoma. VEGF is a target of hypoxia inducible factor pathway, which is constitutively active in the condition.  Genetic variations can result in changes in drug availability and can cause differences in the response of the organism to the drug.
Identifier: PW:0001122
Parent terms: is a bevacizumab drug pathway
Evidence codes: ISO sequence orthology

Genes annotated directly (3):
- Kdr (kinase insert domain receptor): ISO from SMPDB
- Flt1 (fms related receptor tyrosine kinase 1): ISO from SMPDB
- Vegfa (vascular endothelial growth factor A): ISO from SMPDB
